D-Amino acid metabolism - Winmispira thermophila DSM 6192
KEGG pathway sta00470
Organism: Winmispira thermophila DSM 6192 (Prokaryotes > Bacteria > Spirochaetota > Winmispira)
Genes are placed on KEGG's reference pathway by orthology. The organism may not use every step.
Class: Metabolism > Metabolism of other amino acids

Reactions
  L-Alanine <=> D-Alanine (R00401, EC 5.1.1.1). Catalysed by alanine racemase: STHERM_c05940.
  D-Alanine => D-Alanyl-D-alanine. ATP + 2 D-Alanine <=> ADP + Orthophosphate + D-Alanyl-D-alanine (R01150, EC 6.3.2.4). Catalysed by D-alanine-D-alanine ligase: STHERM_c06000, STHERM_c17570.
  D-Glutamate => UDP-N-acetylmuramoyl-L-alanyl-D-glutamate. ATP + UDP-N-acetylmuramoyl-L-alanine + D-Glutamate <=> ADP + Orthophosphate + UDP-N-acetylmuramoyl-L-alanyl-D-glutamate (R02783, EC 6.3.2.9). Catalysed by UDP-N-acetylmuramoylalanine--D-glutamate ligase: STHERM_c03310.
  L-Glutamate <=> D-Glutamate (R00260, EC 5.1.1.3). Catalysed by glutamate racemase: STHERM_c17040.
  meso-2,6-Diaminoheptanedioate => L-Lysine. meso-2,6-Diaminoheptanedioate <=> L-Lysine + CO2 (R00451, EC 4.1.1.20). Catalysed by diaminopimelate decarboxylase: STHERM_c00170.
